Biotin-Carboxyl Carrier Protein Assembly (SMP0361474)

Organism: Parabacteroides johnsonii DSM 18315
Category: Metabolite Pathway / Metabolic
Propagated by homology from SMP0002079

Summary
The assembly of a biotin-carboxyl carrier protein starts with a biotin carboxyl carrier protein monomer interacting with an ATP, and a biotin through a biotin -acetyl-coa-carboxylase ligase resulting in the release of a hydrogen ion, an AMP, a diphosphate and a biotynylated BCCP monomer. The latter compound reacts spontaneously to create a biotinylated BCCP dimer. This compound in turn reacts with a hydrogen carbonate and an ATP driven biotin carboxylase resulting in the release of ADP, a hydrogen Ion , a phosphate and a carboxylated biotinylated BCCP dimer. This complex can be degraded by reacting with water, an acetyl0CoA, and an ATP driven acetyl-CoA carboxyltransferase resulting in the release of a hydrogen ion, a phosphate, an ADP, a malonyl-CoA and a biotynylated BCCP dimer

Reactions among these elements
1. Adenosine triphosphate + Biotin + Biotin-Carboxyl Carrying Protein => Hydrogen Ion + Adenosine monophosphate + Pyrophosphate + Biotinylated [BCCP monomer]; catalyst: biotin-[acetyl-CoA carboxylase] synthetase
2. Biotinylated [BCCP monomer] => a biotinylated [BCCP dimer]

Genes in the diagram
PRABACTJOHN_04329, PRABACTJOHN_00973

Compounds and other labels in the diagram
a biotinylated [BCCP dimer]; Acetyl-CoA; Adenosine diphosphate; Adenosine monophosphate; Adenosine triphosphate; Biotin; Biotin-Carboxyl Carrying Protein; Biotinylated [BCCP monomer]; carboxylated-biotinylated [BCCP dimer]; Hydrogen carbonate; Hydrogen Ion; Malonyl-CoA; Phosphate; Protein; Pyrophosphate; Water